A KEGG organism pathway
Organism: Streptococcus infantarius subsp. infantarius (Prokaryotes > Bacteria > Bacilli > Streptococcus)
Projected from a reference pathway through KEGG orthologs, so not all of it need apply to this organism.

## Genes
* ligA (Sinf_0608): DNA ligase (NAD-dependent) [K01972; EC 6.5.1.2]
* polA (Sinf_1851): DNA polymerase I [K02335; EC 2.7.7.7]
* Sinf_0918: hypothetical protein [K03657; EC 5.6.2.4]
* pcrA (Sinf_1020): ATP-dependent DNA helicase PcrA [K03657; EC 5.6.2.4]
* uvrA (Sinf_1628): excinuclease ABC subunit A [K03701]
* uvrB (Sinf_1216): excinuclease ABC subunit B [K03702]
* uvrC (Sinf_0694): excinuclease ABC subunit C [K03703]
* mfd (Sinf_0008): transcription repair coupling factor [K03723; EC 5.6.2.4]

Name of this pathway: Nucleotide excision repair - Streptococcus infantarius subsp. infantarius
KEGG pathway sif03420
Class: Genetic Information Processing > Replication and repair

Nucleotide excision repair (NER) is a mechanism to recognize and repair bulky DNA damage caused by compounds, environmental carcinogens, and exposure to UV-light. In humans hereditary defects in the NER pathway are linked to at least three diseases: xeroderma pigmentosum (XP), Cockayne syndrome (CS), and trichothiodystrophy (TTD). The repair of damaged DNA involves at least 30 polypeptides within two different sub-pathways of NER known as transcription-coupled repair (TCR-NER) and global genome repair (GGR-NER). TCR refers to the expedited repair of lesions located in the actively transcribed strand of genes by RNA polymerase II (RNAP II). In GGR-NER the first step of damage recognition involves XPC-hHR23B complex together with XPE complex (in prokaryotes, uvrAB complex). The following steps of GGR-NER and TCR-NER are similar.
